Organism: Mus musculus (translated from human by orthology)
Evidence: text mining, prediction, high-throughput screens or automatic expansion of pathway diagrams; not curated as such by hand

Text-mined or predicted regulation:
Transcription factors without a cited paper, each regulates transcription of [this gene product]: Esr1 [PAZAR, DoRothEA confidence D]; Fos [JASPAR, PAZAR, DoRothEA confidence C]; Myc [RegNetwork, TRED, DoRothEA confidence D]; Tal1 [ENCODE-proximal]

Target: Ccrl2
Identifier: O35457
Protein name: C-C chemokine receptor-like 2